Organism: Trifolium pratense
Source: MapMan bin assignment (PLAZA 5.0)

Component DRD1 (2):
TPR.G1890 TPR.G23932

Component DMS3 (2):
TPR.G3709, TPR.G4753

Component RDM1 (2):
TPR.G37866, TPR.G37887

MapMan bin: Chromatin organisation > DNA methylation > RNA-directed DNA methylation (RdDM) pathway > DNA methylation accessory complex (DDR)
Identifier: 12.5.1.14
Parent bin: Chromatin organisation > DNA methylation > RNA-directed DNA methylation (RdDM) pathway
Child terms with annotated genes: Chromatin organisation > DNA methylation > RNA-directed DNA methylation (RdDM) pathway > DNA methylation accessory complex (DDR) > component DRD1 (2); Chromatin organisation > DNA methylation > RNA-directed DNA methylation (RdDM) pathway > DNA methylation accessory complex (DDR) > component DMS3 (2); Chromatin organisation > DNA methylation > RNA-directed DNA methylation (RdDM) pathway > DNA methylation accessory complex (DDR) > component RDM1 (2)
